Organism: Triticum dicoccoides
Source: MapMan bin assignment (PLAZA 5.0)

Genes assigned to this bin (11):
TRIDC7AG060840, LOC119271817, TRIDC7BG053860, LOC119270724, TRIDC3BG085270, LOC119303166, TRIDC6BG043940, TRIDC1AG027590, LOC119311851, LOC119300871, LOC119308388

MapMan bin: Lipid metabolism > fatty acid biosynthesis > fatty acid desaturation > electron supply > cytochrome electron shuttle hemoprotein (Cyt-b5)
Identifier: 5.1.7.1.2
Parent bin: Lipid metabolism > fatty acid biosynthesis > fatty acid desaturation > electron supply
